L-cysteine biosynthesis in Pseudodesulfovibrio cashew

Class: Amino-acid biosynthesis. Proteins placed by automatic annotation (unreviewed entries).

Sub-pathway: L-cysteine from L-serine
Step 2 of 2: cysteine synthase (EC 2.5.1.47). Genes: GM415_01235 (A0A6I6J8C8), cysK (GM415_14815, A0A6I6JM19)
  O-acetyl-L-serine + hydrogen sulfide = L-cysteine + acetate [RHEA:14829]
